LPS lipid A biosynthesis in Croceibacterium xixiisoli

Class: Bacterial outer membrane biogenesis. Proteins placed by automatic annotation (unreviewed entries).

Member: glucosamine-1-phosphate N-acetyltransferase (EC 2.3.1.157); UDP-N-acetylglucosamine diphosphorylase (EC 2.7.7.23). Genes: glmU (GRI97_05505, A0A6I4TTI8)
  alpha-D-glucosamine 1-phosphate + acetyl-CoA = N-acetyl-alpha-D-glucosamine 1-phosphate + CoA + H(+) [RHEA:13725]
  N-acetyl-alpha-D-glucosamine 1-phosphate + UTP + H(+) = UDP-N-acetyl-alpha-D-glucosamine + diphosphate [RHEA:13509]
